A KEGG organism pathway
Organism: Fontisphaera persica (Prokaryotes > Bacteria > Verrucomicrobiota > Fontisphaera)
Genes are placed on KEGG's reference pathway by orthology. The organism may not use every step.

Reaction sequence 1 (genes listed for only part of it):
(1) D-Erythrose 4-phosphate <=> 4-Phospho-D-erythronate. Reaction R01825. No gene is listed for this step.
(2) 4-Phospho-D-erythronate <=> 2-Oxo-3-hydroxy-4-phosphobutanoate. Reaction R04210. No gene is listed for this step.
(3) 2-Oxo-3-hydroxy-4-phosphobutanoate <=> O-Phospho-4-hydroxy-L-threonine. Reaction R05085. No gene is listed for this step.
(4) O-Phospho-4-hydroxy-L-threonine => 2-Amino-3-oxo-4-phosphonooxybutyrate. O-Phospho-4-hydroxy-L-threonine + NAD+ <=> 2-Amino-3-oxo-4-phosphonooxybutyrate + NADH + H+ (R05681, EC 1.1.1.262). Catalysed by 4-hydroxythreonine-4-phosphate dehydrogenase: pdxA (NXS98_16465).
(5) 2-Amino-3-oxo-4-phosphonooxybutyrate => 3-Amino-2-oxopropyl phosphate. 2-Amino-3-oxo-4-phosphonooxybutyrate <=> 3-Amino-2-oxopropyl phosphate + CO2 (R07406, EC 1.1.1.262). Catalysed by 4-hydroxythreonine-4-phosphate dehydrogenase: pdxA.
(6) 3-Amino-2-oxopropyl phosphate => Pyridoxine phosphate. 3-Amino-2-oxopropyl phosphate + 1-Deoxy-D-xylulose 5-phosphate <=> Pyridoxine phosphate + Orthophosphate + 2 H2O (R05838, EC 2.6.99.2). Catalysed by pyridoxine 5-phosphate synthase: NXS98_13515.
(7) Pyridoxine phosphate => Pyridoxal phosphate. Pyridoxine phosphate + Oxygen <=> Hydrogen peroxide + Pyridoxal phosphate (R00278, EC 1.4.3.5). Catalysed by pyridoxamine 5'-phosphate oxidase: NXS98_07835.

Further reactions:
  O-Phospho-4-hydroxy-L-threonine => 4-Hydroxy-L-threonine. O-Phospho-4-hydroxy-L-threonine + H2O <=> 4-Hydroxy-L-threonine + Orthophosphate (R05086, EC 4.2.3.1). Catalysed by threonine synthase: thrC (NXS98_12405).
  Pyridoxine <=> Pyridoxal. Pyridoxine + Oxygen <=> Pyridoxal + Hydrogen peroxide (R01711, EC 1.4.3.5). Catalysed by pyridoxamine 5'-phosphate oxidase: NXS98_07835.
  Pyridoxamine phosphate => Pyridoxal phosphate. Pyridoxamine phosphate + H2O + Oxygen <=> Pyridoxal phosphate + Ammonia + Hydrogen peroxide (R00277, EC 1.4.3.5). Catalysed by pyridoxamine 5'-phosphate oxidase: NXS98_07835.
  Pyridoxamine <=> Pyridoxal. Pyridoxamine + H2O + Oxygen <=> Pyridoxal + Ammonia + Hydrogen peroxide (R01710, EC 1.4.3.5). Catalysed by pyridoxamine 5'-phosphate oxidase: NXS98_07835.

Name of this pathway: Vitamin B6 metabolism - Fontisphaera persica
KEGG pathway fpes00750
Class: Metabolism > Metabolism of cofactors and vitamins
